L-glutamate biosynthesis via GLT pathway in Coffea canephora

Class: Amino-acid biosynthesis. Proteins placed by automatic annotation (unreviewed entries).

Sub-pathway: L-glutamate from 2-oxoglutarate and L-glutamine (NAD(+) route)
Step 1 of 1: glutamate synthase (NADH) (EC 1.4.1.14). Genes: GSCOC_T00019999001 (A0A068U993)
  2 L-glutamate + NAD(+) = L-glutamine + 2-oxoglutarate + NADH + H(+) [RHEA:13753]
